tryptophan degradation III (eukaryotic)

Organism: Solanum tuberosum
Source: PotatoCyc_SGN Gramene table (computationally predicted pathway/genome database)
The source copy stores no step order; order and directions below are inferred from shared metabolites.

Identifier: TRYPTOPHAN-DEGRADATION-1
Synonyms: the kynurenine pathway
Pathway class: L-tryptophan Degradation
References: PMID 12062417

Summary (from the reference record of this pathway):
Aerobic L-tryptophan degradation, also known as the L-kynurenine pathway, is the major route of L-tryptophan degradation in mammals. This complex network of biochemical transformations generates a number of neurologically active compounds, including quinolinate and kynurenate, some of which associated with neurological disorders (or a recent review see [PMID 12402501]). The enzymology of the kynurenine pathway in humans and in yeast has been largely elucidated over the last 20 years, and the genes for most of the enzymes have been identified [PMID 8706755, 9237672, 12007609, 8666386, 9539135, 7728653, 5145249].

This pathway spans the cytoplasmic and mitochondrial compartments. The first 8 reactions occur in the cytoplasm, but 2-oxoadipate is transported into the mitochondrial matrix where the rest of the reactions occur.

Reaction steps:
1. (3R)-3-hydroxybutanoyl-CoA <=> crotonyl-CoA + H2O (EC 4.2.1.55; 3-HYDROXBUTYRYL-COA-DEHYDRATASE-RXN)
   enzyme: ENOYL-COA-HYDRATASE, encoded by SGNU284252, SGNU293692
   enzyme: ENOYL-COA HYDRATASE, encoded by SGNU291816, SGNU277305, SGNU280104, SGNU299016
   enzyme: ENOYL COA HYDRATASE, encoded by SGNU271614
2. 2 acetyl-CoA <=> acetoacetyl-CoA + coenzyme A (EC 2.3.1.16, 2.3.1.9; ACETYL-COA-ACETYLTRANSFER-RXN)
   enzyme: ACETYL-COA C-ACETYLTRANSFERASE, encoded by SGNU275642, SGNU275643

Genes (9): SGNU284252, SGNU291816, SGNU271614, SGNU277305, SGNU280104, SGNU293692, SGNU299016, SGNU275642, SGNU275643
